S-adenosyl-L-methionine biosynthesis in Dickeya aquatica

Class: Amino-acid biosynthesis. Proteins placed by automatic annotation (unreviewed entries).

Sub-pathway: S-adenosyl-L-methionine from L-methionine
Step 1 of 1: methionine adenosyltransferase (EC 2.5.1.6). Genes: metK (DAQ1742_03929, A0A375AF49)
  L-methionine + ATP + H2O = S-adenosyl-L-methionine + phosphate + diphosphate [RHEA:21080]
